A KEGG organism pathway
Organism: Enterobacter mori (Prokaryotes > Bacteria > Enterobacteria > Enterobacter)
Projected from a reference pathway through KEGG orthologs, so not all of it need apply to this organism.

## Genes
icd (L6Y89_08485): NADP-dependent isocitrate dehydrogenase [K00031; EC 1.1.1.42]
fadD (L6Y89_12765): long-chain-fatty-acid--CoA ligase FadD [K01897; EC 6.2.1.3]
nudC (L6Y89_01145): NAD(+) diphosphatase [K03426; EC 3.6.1.22]
katE (L6Y89_08775): catalase HPII [K03781; EC 1.11.1.6]
L6Y89_09935: catalase family peroxidase [K03781; EC 1.11.1.6]
sodB (L6Y89_09255): superoxide dismutase [Fe] [K04564; EC 1.15.1.1]
sodA (L6Y89_21835): superoxide dismutase [Mn] [K04564; EC 1.15.1.1]
sodC (L6Y89_09305): superoxide dismutase [Cu-Zn] SodC2 [K04565; EC 1.15.1.1]

The pathway described above: Peroxisome - Enterobacter mori
KEGG pathway emor04146
Class: Cellular Processes > Transport and catabolism

Peroxisomes are essential organelles that play a key role in redox signalling and lipid homeostasis. They contribute to many crucial metabolic processes such as fatty acid oxidation, biosynthesis of ether lipids and free radical detoxification. The biogenesis of peroxisomes starts with the early peroxins PEX3, PEX16 and PEX19 and proceeds via several steps. The import of membrane proteins into peroxisomes needs PEX19 for recognition, targeting and insertion via docking at PEX3. Matrix proteins in the cytosol are recognized by peroxisomal targeting signals (PTS) and transported to the docking complex at the peroxisomal membrane. Peroxisomes' deficiencies lead to severe and often fatal inherited peroxisomal disorders (PD). PDs are usually classified in two groups. The first group is disorders of peroxisome biogenesis which include Zellweger syndrome, and the second group is single peroxisomal enzyme deficiencies.
